One subsystem of EMBL GEMs Haliscomenobacter hydrossis DSM 1100, a genome-scale metabolic model of Haliscomenobacter hydrossis DSM 1100: 3 reactions and 3 genes.
The model file names no subsystems; reactions are grouped by the subsystem or pathway that their identifiers have in BiGG, VMH, KEGG or MetaCyc, so a group may be only a fragment of its pathway.

1. Choline dehydrogenase, EC 1.1.1.1
   Choline + NAD+ -> Betaine aldehyde + H+ + NADH  (cytosol)
   Genes: WP_013768747.1

2. D amino acid oxidase, EC 1.4.3.3
   D-Alanine + H2O + O2 -> Hydrogen peroxide + Ammonium + Pyruvate  (cytosol)
   Genes: WP_013767577.1

3. G glutamyltransferase, EC 2.3.2.2
   L-Alanine + Reduced glutathione -> Cys-Gly + 5 L Glutamyl L alanine  (cytosol)
   Genes: WP_013763067.1

Subsystem: Other Amino Acid Metabolism